Protein glycosylation in Galactobacter valiniphilus

Class: Protein modification. Proteins placed by automatic annotation (unreviewed entries).

Other members. Genes: DWB68_05165 (A0A399JFG4)
